A KEGG organism pathway
Organism: Nitrosococcus wardiae (Prokaryotes > Bacteria > other Gammaproteobacteria > Nitrosococcus)
Genes are placed on KEGG's reference pathway by orthology. The organism may not use every step.

Reaction sequence 1
Step 1: D-Glucose 1-phosphate => dTDP-glucose. dTTP + D-Glucose 1-phosphate <=> Diphosphate + dTDP-glucose (R02328, EC 2.7.7.24). Catalysed by glucose-1-phosphate thymidylyltransferase: rfbA (E3U44_08430).
Step 2: dTDP-glucose => dTDP-4-oxo-6-deoxy-D-glucose. dTDP-glucose <=> dTDP-4-oxo-6-deoxy-D-glucose + H2O (R06513, EC 4.2.1.46). Catalysed by dTDP-glucose 4,6-dehydratase: rfbB (E3U44_08425).
Step 3: dTDP-4-oxo-6-deoxy-D-glucose <=> dTDP-4-dehydro-beta-L-rhamnose (R06514, EC 5.1.3.13). Catalysed by dTDP-4-dehydrorhamnose 3,5-epimerase: rfbC (E3U44_08435).
Step 4: dTDP-4-dehydro-beta-L-rhamnose => dTDP-L-rhamnose. dTDP-L-rhamnose + NADP+ <=> dTDP-4-dehydro-beta-L-rhamnose + NADPH + H+ (R02777, EC 1.1.1.133). Catalysed by dTDP-4-dehydrorhamnose reductase: rfbD (E3U44_08440).

Reaction sequence 2
Step 1: GDP-mannose => GDP-4-dehydro-6-deoxy-D-mannose. GDP-mannose <=> GDP-4-dehydro-6-deoxy-D-mannose + H2O (R00888, EC 4.2.1.47). Catalysed by GDPmannose 4,6-dehydratase: gmd (E3U44_16600).
Step 2: GDP-4-dehydro-6-deoxy-D-mannose => GDP-L-fucose. GDP-L-fucose + NADP+ <=> GDP-4-dehydro-6-deoxy-D-mannose + NADPH + H+ (R05692, EC 1.1.1.271). Catalysed by GDP-L-fucose synthase: E3U44_16595.

Reaction sequence 3 (genes listed for only part of it)
Step 1: UDP-N-acetyl-alpha-D-glucosamine => UDP-N-acetyl-2-amino-2-deoxy-D-glucuronate. UDP-N-acetyl-alpha-D-glucosamine + 2 NAD+ + H2O <=> UDP-N-acetyl-2-amino-2-deoxy-D-glucuronate + 2 NADH + 2 H+ (R00421, EC 1.1.1.136). Catalysed by UDP-N-acetyl-D-glucosamine/UDP-N-acetyl-D-galactosamine dehydrogenase: tviB (E3U44_01375).
Step 2: UDP-N-acetyl-2-amino-2-deoxy-D-glucuronate <=> UDP-N-acetyl-D-galactosaminuronic acid. Reaction R08706. No gene is listed for this step.
Step 3: From the substrate of step 1: UDP-N-acetyl-alpha-D-glucosamine => UDP-N-acetyl-D-galactosamine. Reaction R00418. No gene is listed for this step.
Step 4: UDP-N-acetyl-D-galactosamine => UDP-N-acetyl-D-galactosaminuronic acid. UDP-N-acetyl-D-galactosamine + 2 NAD+ + H2O <=> UDP-N-acetyl-D-galactosaminuronic acid + 2 NADH + 2 H+ (R06894, EC 1.1.1.-). Catalysed by UDP-N-acetyl-D-glucosamine/UDP-N-acetyl-D-galactosamine dehydrogenase: tviB.

Further reactions
* UDP-glucose => UDP-glucuronate. UDP-glucose + H2O + 2 NAD+ <=> UDP-glucuronate + 2 NADH + 2 H+ (R00286, EC 1.1.1.22). Catalysed by UDPglucose 6-dehydrogenase: E3U44_07895.
* CDP-3,6-dideoxy-D-glucose <=> CDP-3,6-dideoxy-D-mannose (R04266, EC 5.1.3.10). Catalysed by CDP-paratose 2-epimerase: E3U44_15405.
* UDP-N-acetyl-alpha-D-glucosamine <=> UDP-N-acetyl-D-mannosamine (R00420, EC 5.1.3.14). Catalysed by UDP-N-acetylglucosamine 2-epimerase (non-hydrolysing): E3U44_08130.
* D-Mannose 1-phosphate <=> GDP-mannose. GTP + D-Mannose 1-phosphate <=> Diphosphate + GDP-mannose (R00885, EC 2.7.7.13). Catalysed by mannose-1-phosphate guanylyltransferase / mannose-6-phosphate isomerase: E3U44_00820.
* D-Glucose 1-phosphate <=> UDP-glucose. UTP + D-Glucose 1-phosphate <=> Diphosphate + UDP-glucose (R00289, EC 2.7.7.9). Catalysed by UTP--glucose-1-phosphate uridylyltransferase: galU (E3U44_09390).
* N-Acetyl-alpha-D-glucosamine 1-phosphate => UDP-N-acetyl-alpha-D-glucosamine. UTP + N-Acetyl-alpha-D-glucosamine 1-phosphate <=> Diphosphate + UDP-N-acetyl-alpha-D-glucosamine (R00416, EC 2.7.7.23). Catalysed by bifunctional UDP-N-acetylglucosamine pyrophosphorylase / glucosamine-1-phosphate N-acetyltransferase: glmU (E3U44_04195).

Other genes on the map
* galE (E3U44_09070): UDP-glucose 4-epimerase GalE [K01784; EC 5.1.3.2]
* E3U44_16705: NAD-dependent epimerase/dehydratase family protein [K01784; EC 5.1.3.2]
* E3U44_01380: NAD-dependent epimerase [K08679; EC 5.1.3.6]

Name of this pathway: O-Antigen nucleotide sugar biosynthesis - Nitrosococcus wardiae
KEGG pathway nwr00541
Class: Metabolism > Glycan biosynthesis and metabolism

Modules complete in this genome
* CMP-KDO biosynthesis, ribulose-5P => CMP-KDO (M00063)
* ADP-LDmanHep biosynthesis, sedoheptulose-7P => ADP-LDmanHep (M00064)
* dTDP-L-Rha biosynthesis, Glc-1P => dTDP-L-Rha (M00793)
* GDP-L-Fuc biosynthesis, GDP-Man => GDP-L-Fuc (M01016)
